Gut microbiome atlas model msp_0891: Drug metabolism - other enzymes
Organism: unclassified Ruminococcaceae (metagenomic species pangenome msp_0891)
8 reactions.
The model file names no subsystems; reactions are grouped by the subsystem or pathway that their identifiers have in BiGG, VMH, KEGG or MetaCyc, so a group may be only a fragment of its pathway.

1. 5'-deoxy-5-fluorocytidine aminohydrolase (rxn11749), EC 3.5.4.5
   NH3 + Doxifluridine -> H2O + H+ + 5'-Deoxy-5-fluorocytidine  (cytosol)

2. 5-fluorouridine monophosphate:diphosphate (rxn11759), EC 2.4.2.10
   PRPP + 5-FU -> PPi + 5-Fluorouridine monophosphate  (cytosol)

3. ATP:5-fluorouridine 5'-phosphotransferase (rxn11760), EC 2.7.1.48
   ATP + 5-Fluorouridine <-> ADP + 5-Fluorouridine monophosphate  (cytosol)

4. 6-thioinosine 5'-monophosphate:diphosphate (rxn11765), EC 2.4.2.8
   PRPP + Mercaptopurine <-> PPi + 6-Thioinosine 5'-monophosphate  (cytosol)

5. 6-thioinosine 5'-monophosphate:NAD+ oxidoreductase (rxn11768), EC 1.1.1.205
   H2O + NAD + 6-Thioinosine 5'-monophosphate <-> NADH + H+ + 6-Thioxanthine 5'-monophosphate  (cytosol)

6. 6-methylthiopurine 5'-monophosphate ribonucleotide:diphosphate (rxn11766), EC 2.4.2.8
   PRPP + 6-Methylmercaptopurine -> PPi + 6-Methylthioinosine-5'-monophosphate  (cytosol)

7. 6-thioguanosine monophosphate:diphosphate (rxn11773), EC 2.4.2.8
   PRPP + Thioguanine <-> PPi + 6-Thioguanosine monophosphate  (cytosol)

8. 6-thioxanthine 5'-monophosphate:L-glutamine amido-ligase (rxn11772), EC 6.3.5.2
   PPi + AMP + L-Glutamate + H+ + 6-Thioguanosine monophosphate -> H2O + ATP + L-Glutamine + 6-Thioxanthine 5'-monophosphate  (cytosol)